Mannose/Mannitol, Fructose and Sorbose/Sorbitol metabolism in Aspergillus oryzae
Subsystem of pAo_NRRL_5592 (panAsp-GEM), a genome-scale metabolic model of Aspergillus oryzae. It holds 16 reactions and 21 genes.

1. D-Sorbitol dehydrogenase (acceptor) (r285), EC 1.1.99.21
   NADH + L-sorbose -> NAD(+) + D-sorbitol  (cytoplasm)
   Genes: cluster_6140

2. Mannitol-1-phosphate dehydrogenase (r295), EC 1.1.1.17
   D-mannitol 1-phosphate + NAD(+) <-> beta-D-fructofuranose 6-phosphate + NADH  (cytoplasm)
   Genes: cluster_10915

3. Mannose-6-phosphate isomerase (r286), EC 5.3.1.8
   D-mannose 6-phosphate <-> beta-D-fructofuranose 6-phosphate  (cytoplasm)
   Genes: cluster_3802 or cluster_5287 or cluster_6166

4. 6-phosphofructo-2-kinase (r297), EC 2.7.1.105
   ATP + beta-D-fructofuranose 6-phosphate -> ADP + D-fructose 2,6-bisphosphate  (cytoplasm)
   Genes: cluster_2804 or cluster_916

5. Fructose-2,6-bisphosphatase (r299), EC 3.1.3.46
   D-fructose 2,6-bisphosphate + H2O -> beta-D-fructofuranose 6-phosphate + phosphate  (cytoplasm)
   Genes: cluster_143

6. D-mannonate oxidoreductase (r296), EC 1.1.1.67
   D-mannitol + NAD(+) <-> D-fructose + NADH  (cytoplasm)
   Genes: cluster_8201

7. Hexokinase (r290), EC 2.7.1.1
   ATP + D-fructose -> ADP + beta-D-fructofuranose 6-phosphate  (cytoplasm)
   Genes: cluster_2990 or cluster_3368 or cluster_3971 or cluster_5714 or cluster_7071

8. Sorbitol dehydrogenase (r304), EC 1.1.1.14
   NAD(+) + D-sorbitol -> D-fructose + NADH  (cytoplasm)
   Genes: cluster_1823 or cluster_5806

9. Mannitol-1-phosphatase (r289), EC 3.1.3.22
   H2O + D-mannitol 1-phosphate -> D-mannitol + phosphate  (cytoplasm)

10. Phosphomannomutase (r300), EC 5.4.2.8
   D-mannose 1-phosphate <-> D-mannose 6-phosphate  (cytoplasm)
   Genes: cluster_9792

11. Mannose-1-phosphate guanylyltransferase (r301), EC 2.7.7.13
   GTP + D-mannose 1-phosphate -> GDP-mannose + diphosphate  (cytoplasm)
   Genes: cluster_8828

12. GDP-mannose pyrophosphorylase (r302), EC 2.7.7.22
   GDP + D-mannose 1-phosphate <-> GDP-mannose + phosphate  (cytoplasm)
   Genes: cluster_1637

13. UDP-glucose glycoprotein glucosyltransferase (r303), EC 2.4.1.-
   GDP-mannose -> GDP + mannans  (cytoplasm)
   Genes: cluster_767

14. UDP-glucose glycoprotein glucosyltransferase (r307), EC 2.4.1.-
   GDP-mannose -> 1,4-beta-D-mannan + GDP  (cytoplasm)
   Genes: cluster_767

15. Endo-1,4-beta-mannosidase (r308), EC 3.2.1.78
   1,4-beta-D-mannan -> D-mannose  (cytoplasm)
   Genes: cluster_6104

16. Hexokinase (r310), EC 2.7.1.1
   ATP + D-mannose -> ADP + D-mannose 6-phosphate  (cytoplasm)
   Genes: cluster_2990 or cluster_3368 or cluster_3971 or cluster_5714 or cluster_7071